7,8-dihydroneopterin triphosphate biosynthesis in Allobosea thiooxidans

Class: Cofactor biosynthesis. Proteins placed by automatic annotation (unreviewed entries).

Sub-pathway: 7,8-dihydroneopterin triphosphate from GTP
Step 1 of 1: GTP cyclohydrolase I (EC 3.5.4.16). Genes: folE (ARD30_12330, A0A0Q3M4Q1)
  GTP + H2O = 7,8-dihydroneopterin 3'-triphosphate + formate + H(+) [RHEA:17473]
